Organism: Neolewinella aurantiaca. Proteins placed by automatic annotation (unreviewed entries).

Sub-pathway: L-serine from 3-phospho-D-glycerate
Step 2 of 3: phosphoserine transaminase (EC 2.6.1.52). Genes: serC (FUA23_20590, A0A5C7F5S8)
  O-phospho-L-serine + 2-oxoglutarate = 3-phosphooxypyruvate + L-glutamate [RHEA:14329]
  4-(phosphooxy)-L-threonine + 2-oxoglutarate = (R)-3-hydroxy-2-oxo-4-phosphooxybutanoate + L-glutamate [RHEA:16573]

Pathway: L-serine biosynthesis (amino-acid biosynthesis) in Neolewinella aurantiaca.
